(S)-3-hydroxy-3-methylglutaryl-CoA degradation in Galbula dea

Class: Metabolic intermediate metabolism. Proteins placed by automatic annotation (unreviewed entries).

Sub-pathway: acetoacetate from (S)-3-hydroxy-3-methylglutaryl-CoA
Step 1 of 1: hydroxymethylglutaryl-CoA lyase (EC 4.1.3.4). Genes: Hmgcll1 (GALDEA_R04086, A0A7K9STV4), Hmgcl (GALDEA_R12973, A0A7K9THU0)
  (3S)-3-hydroxy-3-methylglutaryl-CoA = acetoacetate + acetyl-CoA [RHEA:24404]
